One subsystem of Lelliottia_amnigena_S37_bc37_testmultiplegenomes (TheMEMOLab/SalmonMicrobialGenomeAtlas_SMGA), a genome-scale metabolic model of Lelliottia amnigena: 12 reactions and 14 genes.
The model file names no subsystems; reactions are grouped by the subsystem or pathway that their identifiers have in BiGG, VMH, KEGG or MetaCyc, so a group may be only a fragment of its pathway.

- H2O + N-Succinyl-LL-2,6-diaminoheptanedioate <-> Succinate + LL-2,6-Diaminoheptanedioate in the cytosol. N Succinyl LL 2 6 diaminoheptanedioate amidohydrolase (EC 3.5.1.18), encoded by Lelliottia_amnigena_S37_bc37__testmultiplegenomes.RAST.CDS.5199 or Lelliottia_amnigena_S37_bc37__testmultiplegenomes.RAST.CDS.5200.
- LL-2,6-Diaminoheptanedioate <-> 26dap_M in the cytosol. LL 2 6 Diaminoheptanedioate 2 epimerase (EC 5.1.1.7), encoded by Lelliottia_amnigena_S37_bc37__testmultiplegenomes.RAST.CDS.1948 or Lelliottia_amnigena_S37_bc37__testmultiplegenomes.RAST.CDS.1947.
- H+ + 26dap_M -> CO2 + L-Lysine in the cytosol. meso 2 6 diaminoheptanedioate carboxy lyase L lysine forming (EC 4.1.1.20), encoded by Lelliottia_amnigena_S37_bc37__testmultiplegenomes.RAST.CDS.5785.
- ATP + 26dap_M + UDP-N-acetylmuramoyl-L-alanyl-D-glutamate -> H+ + ADP + Phosphate + UDP-N-acetylmuramoyl-L-alanyl-D-gamma-glutamyl-meso-2,6-diaminopimelate in the cytosol. UDP N acetylmuramoyl L alanyl D glutamate L meso 2 6 diaminoheptanedioate gamma ligase ADP forming (EC 6.3.2.13), encoded by Lelliottia_amnigena_S37_bc37__testmultiplegenomes.RAST.CDS.713.
- ATP + D-Alanyl-D-alanine + UDP-N-acetylmuramoyl-L-alanyl-D-gamma-glutamyl-meso-2,6-diaminopimelate -> H+ + ADP + Phosphate + UDP-N-acetylmuramoyl-L-alanyl-D-glutamyl-meso-2,6-diaminopimeloyl-D-alanyl-D-alanine in the cytosol. UDP N acetylmuramoyl L alanyl D glutamyl meso 2 6 diaminoheptanedioate D alanyl D alanine ligaseADP forming (EC 6.3.2.10, 6.3.2.15), encoded by Lelliottia_amnigena_S37_bc37__testmultiplegenomes.RAST.CDS.712.
- l2a6o -> H2O + H+ + 2,3,4,5-Tetrahydrodipicolinate in the cytosol. R04336 (EC 3.5.99.-), encoded by unknown gene.
- NADP+ + 2,3,4,5-Tetrahydrodipicolinate <-> H+ + NADPH + 2,3-Dihydrodipicolinate in the cytosol. 2 3 4 5 Tetrahydrodipicolinate NADP plus oxidoreductase (EC 1.3.1.26), encoded by Lelliottia_amnigena_S37_bc37__testmultiplegenomes.RAST.CDS.782 or Lelliottia_amnigena_S37_bc37__testmultiplegenomes.RAST.CDS.783 or Lelliottia_amnigena_S37_bc37__testmultiplegenomes.RAST.CDS.781 or Lelliottia_amnigena_S37_bc37__testmultiplegenomes.RAST.CDS.780.
- H2O + NAD+ + 2,3,4,5-Tetrahydrodipicolinate <-> H+ + NADH + 2,3-Dihydrodipicolinate in the cytosol. 2 3 4 5 tetrahydrodipicolinate NAD plus 4 oxidoreductase (EC 1.17.1.8), encoded by Lelliottia_amnigena_S37_bc37__testmultiplegenomes.RAST.CDS.780 or Lelliottia_amnigena_S37_bc37__testmultiplegenomes.RAST.CDS.783 or Lelliottia_amnigena_S37_bc37__testmultiplegenomes.RAST.CDS.782 or Lelliottia_amnigena_S37_bc37__testmultiplegenomes.RAST.CDS.781.
- H2O + NADP+ + 2,3,4,5-Tetrahydrodipicolinate <-> H+ + NADPH + 2,3-Dihydrodipicolinate in the cytosol. 2 3 4 5 tetrahydrodipicolinate NADP plus 4 oxidoreductase, encoded by Lelliottia_amnigena_S37_bc37__testmultiplegenomes.RAST.CDS.780 or Lelliottia_amnigena_S37_bc37__testmultiplegenomes.RAST.CDS.782 or Lelliottia_amnigena_S37_bc37__testmultiplegenomes.RAST.CDS.783 or Lelliottia_amnigena_S37_bc37__testmultiplegenomes.RAST.CDS.781.
- Pyruvate + L-Aspartate 4-semialdehyde <-> H2O + H+ + 2,3-Dihydrodipicolinate in the cytosol. L aspartate 4 semialdehyde hydro lyase adding pyruvate and cyclizing 2S 4S 4 hydroxy 2 3 4 5 tetrahydrodipicolinate forming (EC 4.3.3.7), encoded by Lelliottia_amnigena_S37_bc37__testmultiplegenomes.RAST.CDS.5211.
- H2O + Succinyl-CoA + 2,3,4,5-Tetrahydrodipicolinate -> CoA + N-Succinyl-2-L-amino-6-oxoheptanedioate in the cytosol. Succinyl CoA 2 3 4 5 tetrahydropyridine 2 6 dicarboxylate N succinyltransferase (EC 2.3.1.117), encoded by Lelliottia_amnigena_S37_bc37__testmultiplegenomes.RAST.CDS.603.
- 2-Oxoglutarate + N-Succinyl-LL-2,6-diaminoheptanedioate <-> L-Glutamate + N-Succinyl-2-L-amino-6-oxoheptanedioate in the cytosol. N Succinyl L 2 6 diaminoheptanedioate 2 oxoglutarate amino transferase (EC 2.6.1.17), encoded by Lelliottia_amnigena_S37_bc37__testmultiplegenomes.RAST.CDS.2327.

Genes: Lelliottia_amnigena_S37_bc37__testmultiplegenomes.RAST.CDS.5785, Lelliottia_amnigena_S37_bc37__testmultiplegenomes.RAST.CDS.5199, Lelliottia_amnigena_S37_bc37__testmultiplegenomes.RAST.CDS.5200, Lelliottia_amnigena_S37_bc37__testmultiplegenomes.RAST.CDS.1948, Lelliottia_amnigena_S37_bc37__testmultiplegenomes.RAST.CDS.1947, Lelliottia_amnigena_S37_bc37__testmultiplegenomes.RAST.CDS.713, Lelliottia_amnigena_S37_bc37__testmultiplegenomes.RAST.CDS.782, Lelliottia_amnigena_S37_bc37__testmultiplegenomes.RAST.CDS.783, Lelliottia_amnigena_S37_bc37__testmultiplegenomes.RAST.CDS.781, Lelliottia_amnigena_S37_bc37__testmultiplegenomes.RAST.CDS.780, Lelliottia_amnigena_S37_bc37__testmultiplegenomes.RAST.CDS.603, Lelliottia_amnigena_S37_bc37__testmultiplegenomes.RAST.CDS.2327, Lelliottia_amnigena_S37_bc37__testmultiplegenomes.RAST.CDS.712, Lelliottia_amnigena_S37_bc37__testmultiplegenomes.RAST.CDS.5211

Subsystem: Lysine biosynthesis